Glycerophospholipid metabolism in Moraxella lacunata

Class: Membrane lipid metabolism. Proteins placed by automatic annotation (unreviewed entries).

Member: glycerol-3-phosphate dehydrogenase [NAD(P)(+)] (EC 1.1.1.94); glycerol-3-phosphate dehydrogenase (NAD(+)) (EC 1.1.1.8). Genes: gpsA (NCTC7911_00938, A0A1B8Q3U9)
  sn-glycerol 3-phosphate + NAD(+) = dihydroxyacetone phosphate + NADH + H(+) [RHEA:11092]
  sn-glycerol 3-phosphate + NADP(+) = dihydroxyacetone phosphate + NADPH + H(+) [RHEA:11096]
